EMBL GEMs Marinobacter mobilis CGMCC 1 7059: Nucleotides
Organism: Marinobacter mobilis CGMCC 1 7059
3 reactions and 3 genes.
The model file names no subsystems; reactions are grouped by the subsystem or pathway that their identifiers have in BiGG, VMH, KEGG or MetaCyc, so a group may be only a fragment of its pathway.

1. Adenylate kinase (CPK1)
   CMP + CTP <=> 2 CDP  (cytosol)
   Genes: WP_091814556.1

2. Adenylate kinase (CYTK2_1)
   CTP + DCMP <=> CDP + DCDP  (cytosol)
   Genes: WP_091814556.1

3. Sulfate adenylyltransferase (SADT), EC 2.7.7.4
   ATP + H+ + Sulfate => Adenosine 5'-phosphosulfate + Diphosphate  (cytosol)
   Genes: WP_091811747.1 and WP_091811748.1

Genes: WP_091814556.1, WP_091811747.1, WP_091811748.1